Citrate cycle (TCA cycle) - Salicibibacter cibi
KEGG pathway scib00020
Organism: Salicibibacter cibi (Prokaryotes > Bacteria > Bacilli > Salicibibacter)
The steps and any description are KEGG's general ones. This genome's genes are matched to them by orthology.
Class: Metabolism > Carbohydrate metabolism

Citrate cycle (TCA cycle, Krebs cycle) (module M00009, complete in this genome):
(1) Acetyl-CoA + Oxaloacetate <=> Citrate. Citrate + CoA <=> Acetyl-CoA + H2O + Oxaloacetate (R00351, EC 2.3.3.1, 2.3.3.5). Catalysed by citrate synthase: mmgD (HUG20_05440), citZ (HUG20_15165).
(2) Citrate <=> Isocitrate. Citrate <=> cis-Aconitate + H2O (R01325, EC 4.2.1.3). Catalysed by aconitate hydratase: HUG20_01760, acnA (HUG20_09665). Then: Isocitrate <=> cis-Aconitate + H2O (R01900, EC 4.2.1.3). Catalysed by aconitate hydratase: HUG20_01760, acnA. Alternatively: Citrate <=> Isocitrate (R01324, EC 4.2.1.3). Catalysed by aconitate hydratase: HUG20_01760, acnA.
(3) Isocitrate => 2-Oxoglutarate. Isocitrate + NADP+ <=> Oxalosuccinate + NADPH + H+ (R01899, EC 1.1.1.42). Catalysed by isocitrate dehydrogenase: icd (HUG20_15160). Then: Oxalosuccinate <=> 2-Oxoglutarate + CO2 (R00268, EC 1.1.1.42). Catalysed by isocitrate dehydrogenase: icd. Alternatively: Isocitrate + NADP+ <=> 2-Oxoglutarate + CO2 + NADPH + H+ (R00267, EC 1.1.1.42). Catalysed by isocitrate dehydrogenase: icd.
(4) 2-Oxoglutarate + Enzyme N6-(lipoyl)lysine => [Dihydrolipoyllysine-residue succinyltransferase] S-succinyldihydrolipoyllysine. 2-Oxoglutarate + Thiamin diphosphate <=> 3-Carboxy-1-hydroxypropyl-ThPP + CO2 (R00621, EC 1.2.4.2). Catalysed by 2-oxoglutarate dehydrogenase E1 component: HUG20_08800. Then: 3-Carboxy-1-hydroxypropyl-ThPP + Enzyme N6-(lipoyl)lysine <=> [Dihydrolipoyllysine-residue succinyltransferase] S-succinyldihydrolipoyllysine + Thiamin diphosphate (R03316, EC 1.2.4.2). Catalysed by 2-oxoglutarate dehydrogenase E1 component: HUG20_08800. Alternatively: 2-Oxoglutarate + Enzyme N6-(lipoyl)lysine <=> [Dihydrolipoyllysine-residue succinyltransferase] S-succinyldihydrolipoyllysine + CO2 (R01700, EC 1.2.4.2). Catalysed by 2-oxoglutarate dehydrogenase E1 component: HUG20_08800.
(5) [Dihydrolipoyllysine-residue succinyltransferase] S-succinyldihydrolipoyllysine <=> Succinyl-CoA + Enzyme N6-(dihydrolipoyl)lysine. Succinyl-CoA + Enzyme N6-(dihydrolipoyl)lysine <=> CoA + [Dihydrolipoyllysine-residue succinyltransferase] S-succinyldihydrolipoyllysine (R02570, EC 2.3.1.61). Catalysed by 2-oxoglutarate dehydrogenase E2 component (dihydrolipoamide succinyltransferase): odhB (HUG20_08805).
(6) Enzyme N6-(dihydrolipoyl)lysine <=> Enzyme N6-(lipoyl)lysine. Enzyme N6-(dihydrolipoyl)lysine + NAD+ <=> Enzyme N6-(lipoyl)lysine + NADH + H+ (R07618, EC 1.8.1.4). Catalysed by dihydrolipoyl dehydrogenase: lpdA (HUG20_07750), lpdA (HUG20_12660).
(7) Succinyl-CoA <=> Succinate. ATP + Succinate + CoA <=> ADP + Orthophosphate + Succinyl-CoA (R00405, EC 6.2.1.5). Catalysed by succinyl-CoA synthetase alpha subunit: sucD (HUG20_10425); succinyl-CoA synthetase beta subunit: sucC (HUG20_10430). Alternatively: Succinyl-CoA + Acetate <=> Acetyl-CoA + Succinate (R10343, EC 2.8.3.18). Catalysed by succinyl-CoA:acetate CoA-transferase: HUG20_17055.
(8) Succinate <=> Fumarate. Quinone + Succinate <=> Hydroquinone + Fumarate (R02164, EC 1.3.5.1). Catalysed by succinate dehydrogenase flavoprotein subunit: sdhA (HUG20_14490); succinate dehydrogenase iron-sulfur subunit: sdhB (HUG20_14485); succinate dehydrogenase cytochrome b subunit: HUG20_14495.
(9) Fumarate <=> (S)-Malate. (S)-Malate <=> Fumarate + H2O (R01082, EC 4.2.1.2). Catalysed by fumarate hydratase subunit alpha: HUG20_10860; fumarate hydratase subunit beta: HUG20_10855; fumarate hydratase, class II: fumC (HUG20_13215).
(10) (S)-Malate => Oxaloacetate. (S)-Malate + NAD+ <=> Oxaloacetate + NADH + H+ (R00342, EC 1.1.1.37). Catalysed by malate dehydrogenase: mdh (HUG20_15155). Alternatively: (S)-Malate + Quinone <=> Oxaloacetate + Hydroquinone (R00361, EC 1.1.5.4). Catalysed by malate dehydrogenase (quinone): HUG20_17050.

Pyruvate oxidation, pyruvate => acetyl-CoA (module M00307, complete in this genome):
(1) Pyruvate + Thiamin diphosphate => 2-(alpha-Hydroxyethyl)thiamine diphosphate. Pyruvate + Thiamin diphosphate <=> 2-(alpha-Hydroxyethyl)thiamine diphosphate + CO2 (R00014, EC 1.2.4.1). Catalysed by pyruvate dehydrogenase E1 component subunit alpha: pdhA (HUG20_11560), pdhA (HUG20_12675); pyruvate dehydrogenase E1 component subunit beta: HUG20_11555, HUG20_12670.
(2) 2-(alpha-Hydroxyethyl)thiamine diphosphate + Enzyme N6-(lipoyl)lysine <=> [Dihydrolipoyllysine-residue acetyltransferase] S-acetyldihydrolipoyllysine + Thiamin diphosphate (R03270, EC 1.2.4.1). Catalysed by pyruvate dehydrogenase E1 component subunit alpha: pdhA; pyruvate dehydrogenase E1 component subunit beta: HUG20_11555, HUG20_12670.
(3) [Dihydrolipoyllysine-residue acetyltransferase] S-acetyldihydrolipoyllysine <=> Acetyl-CoA + Enzyme N6-(dihydrolipoyl)lysine. Acetyl-CoA + Enzyme N6-(dihydrolipoyl)lysine <=> CoA + [Dihydrolipoyllysine-residue acetyltransferase] S-acetyldihydrolipoyllysine (R02569, EC 2.3.1.12). Catalysed by pyruvate dehydrogenase E2 component (dihydrolipoyllysine-residue acetyltransferase): HUG20_11550, HUG20_12665.
* Alternative to steps 1-3: Pyruvate => Acetyl-CoA. Pyruvate + CoA + NAD+ <=> Acetyl-CoA + CO2 + NADH + H+ (R00209, EC 1.2.1.104). Catalysed by pyruvate dehydrogenase E1 component subunit alpha: pdhA; pyruvate dehydrogenase E1 component subunit beta: HUG20_11555, HUG20_12670; dihydrolipoyl dehydrogenase: lpdA; pyruvate dehydrogenase E2 component (dihydrolipoyllysine-residue acetyltransferase): HUG20_11550, HUG20_12665.
(4) Enzyme N6-(dihydrolipoyl)lysine <=> Enzyme N6-(lipoyl)lysine. Reaction R07618 (lpdA), as in step 6 of module M00009.

Further reactions:
* Oxaloacetate => Phosphoenolpyruvate. ATP + Oxaloacetate <=> ADP + Phosphoenolpyruvate + CO2 (R00341, EC 4.1.1.49). Catalysed by phosphoenolpyruvate carboxykinase (ATP): pckA (HUG20_15905).
* Pyruvate => Oxaloacetate. ATP + Pyruvate + HCO3- <=> ADP + Orthophosphate + Oxaloacetate (R00344, EC 6.4.1.1). Catalysed by pyruvate carboxylase: pyc (HUG20_12555).

Modules complete in this genome:
* Citrate cycle, first carbon oxidation, oxaloacetate => 2-oxoglutarate (M00010)
* Citrate cycle, second carbon oxidation, 2-oxoglutarate => oxaloacetate (M00011)
* Gluconeogenesis, oxaloacetate => fructose-6P (M00003)
* Citrate cycle (TCA cycle, Krebs cycle) (M00009)
* Pyruvate oxidation, pyruvate => acetyl-CoA (M00307)
* Methylcitrate cycle (M00982)
